Organism: Nostoc sphaeroides CCNUC1. Proteins placed by automatic annotation (unreviewed entries).

Sub-pathway: UDP-N-acetyl-alpha-D-glucosamine from N-acetyl-alpha-D-glucosamine 1-phosphate
Step 1 of 1: UDP-N-acetylglucosamine diphosphorylase (EC 2.7.7.23); glucosamine-1-phosphate N-acetyltransferase (EC 2.3.1.157). Genes: glmU (GXM_03480, A0A5P8VZZ7)
  N-acetyl-alpha-D-glucosamine 1-phosphate + UTP + H(+) = UDP-N-acetyl-alpha-D-glucosamine + diphosphate [RHEA:13509]
  alpha-D-glucosamine 1-phosphate + acetyl-CoA = N-acetyl-alpha-D-glucosamine 1-phosphate + CoA + H(+) [RHEA:13725]

Pathway: UDP-N-acetyl-alpha-D-glucosamine biosynthesis (nucleotide-sugar biosynthesis) in Nostoc sphaeroides CCNUC1.
